Amino acid biosynthesis

Organism: Ipomoea triloba
Source: Plant Reactome R-ITR-5655122; GO: amino acid biosynthetic process (GO:0008652)

Inferred computationally, by protein orthology, from the curated rice pathway; names of forms and residue numbers follow that pathway's proteins.

Part of: Amino acid metabolism
Child pathways:
- Alanine biosynthesis III
- Beta-alanine biosynthesis I
- Beta-alanine biosynthesis II
- Beta-alanine biosynthesis III
- Arginine biosynthesis
- Arginine biosynthesis II (acetyl cycle)
- Arginine degradation
- Asparagine biosynthesis
- Asparagine biosynthesis III
- Aspartate biosynthesis I
- Canavanine biosynthesis
- Citrulline biosynthesis
- Cysteine biosynthesis I
- Glutamate biosynthesis I
- Glutamate biosynthesis IV
- Glutamate biosynthesis V
- Glutamine biosynthesis I
- Glycine biosynthesis I
- Histidine biosynthesis I
- Homocysteine biosynthesis
- Homoserine biosynthesis
- Isoleucine biosynthesis from threonine
- Leucine biosynthesis
- Lysine biosynthesis I
- Lysine biosynthesis II
- Lysine biosynthesis VI
- Methionine biosynthesis II
- Ornithine biosynthesis
- Phenylalanine biosynthesis I
- Tryptophan biosynthesis
- Proline biosynthesis I
- Proline biosynthesis V (from arginine)
- Threonine biosynthesis from homoserine
- Valine biosynthesis
- Chorismate biosynthesis

Participating genes (sub-pathways included) (179): LOC115995727, LOC115996118, LOC115996494, LOC115996535, LOC115996826, LOC115996862, LOC115997021, LOC115997394, LOC115998041, LOC115998412, LOC115998454, LOC115998639, LOC115998702, LOC115998716, LOC115999182, LOC115999250, LOC115999262, LOC115999512, LOC115999636, LOC115999887, LOC115999916, LOC116000175, LOC116000232, LOC116000314, LOC116000332, LOC116000393, LOC116000400, LOC116000885, LOC116000901, LOC116000989, LOC116001219, LOC116001900, LOC116002866, LOC116002972, LOC116003181, LOC116003751, LOC116004775, LOC116005117, LOC116006046, LOC116006198, LOC116006504, LOC116006543, LOC116006605, LOC116006625, LOC116007123, LOC116007287, LOC116007293, LOC116007505, LOC116009845, LOC116010029, LOC116010210, LOC116010431, LOC116010474, LOC116010475, LOC116010592, LOC116011025, LOC116011169, LOC116011684, LOC116011813, LOC116011958, LOC116012215, LOC116012221, LOC116012569, LOC116012747, LOC116013420, LOC116013479, LOC116013527, LOC116013559, LOC116013574, LOC116013746, LOC116013866, LOC116013956, LOC116014286, LOC116014356, LOC116014361, LOC116014435, LOC116014751, LOC116015261, LOC116015696, LOC116015736, LOC116015746, LOC116016006, LOC116016430, LOC116016769, LOC116016774, LOC116016836, LOC116016916, LOC116017479, LOC116017480, LOC116017533, LOC116017623, LOC116017901, LOC116019123, LOC116019393, LOC116019665, LOC116019700, LOC116019811, LOC116019844, LOC116020121, LOC116020190, LOC116020852, LOC116020966, LOC116021681, LOC116021746, LOC116021883, LOC116021962, LOC116022434, LOC116022519, LOC116022600, LOC116022704, LOC116022794, LOC116022888, LOC116024093, LOC116024632, LOC116024726, LOC116024837, LOC116024931, LOC116024978, LOC116025125, LOC116025153, LOC116025508, LOC116025612, LOC116025638, LOC116025771, LOC116025926, LOC116026161, LOC116026260, LOC116026307, LOC116026667, LOC116026848, LOC116027158, LOC116027177, LOC116027325, LOC116027381, LOC116027467, LOC116027477, LOC116028061, LOC116028266, LOC116028618, LOC116028630, LOC116028738, LOC116028992, LOC116029208, LOC116029270, LOC116030049, LOC116030349, LOC116030697, LOC116031040, LOC116031381, LOC116031451, LOC116031778, LOC116032051, LOC116032144, LOC116032501, LOC116032898, LOC116033568, LOC116033658, itb01g02900, itb02g08030, itb03g11350, itb04g15450, itb05g00220, itb05g12620, itb05g16150, itb05g23430, itb05g26520, itb06g06040, itb06g15050, itb06g16760, itb06g18130, itb07g16970, itb08g09480, itb09g05420, itb09g10260, itb11g19260, itb13g27010, itb14g06360, itb15g07200, itb15g22220